Arginine and proline metabolism - Aerococcus sp. Group 1
KEGG pathway aur00330
Organism: Aerococcus sp. Group 1 (Prokaryotes > Bacteria > Bacilli > Aerococcus)
The steps and any description are KEGG's general ones. This genome's genes are matched to them by orthology.
Only part of this genome's gene assignments is listed here.
Class: Metabolism > Amino acid metabolism

[Proline biosynthesis, glutamate => proline (module M00015, complete in this genome)]
Step 1: L-Glutamate => L-Glutamyl 5-phosphate. ATP + L-Glutamate <=> ADP + L-Glutamyl 5-phosphate (R00239, EC 2.7.2.11). Catalysed by glutamate 5-kinase: proB (HMPREF9243_1640).
Step 2: L-Glutamyl 5-phosphate => L-Glutamate 5-semialdehyde. L-Glutamate 5-semialdehyde + Orthophosphate + NADP+ <=> L-Glutamyl 5-phosphate + NADPH + H+ (R03313, EC 1.2.1.41). Catalysed by glutamate-5-semialdehyde dehydrogenase: proA (HMPREF9243_1641).
Step 3: L-Glutamate 5-semialdehyde <=> (S)-1-Pyrroline-5-carboxylate. L-Glutamate 5-semialdehyde <=> (S)-1-Pyrroline-5-carboxylate + H2O (R03314). Non-enzymatic.
Step 4: (S)-1-Pyrroline-5-carboxylate <=> L-Proline. L-Proline + NADP+ <=> (S)-1-Pyrroline-5-carboxylate + NADPH + H+ (R01251, EC 1.5.1.2). Catalysed by pyrroline-5-carboxylate reductase: proC (HMPREF9243_0595).

[Further reactions]
- N4-Acetylaminobutanal => 4-Acetamidobutanoate. N4-Acetylaminobutanal + NAD+ + H2O <=> 4-Acetamidobutanoate + NADH + H+ (R05050, EC 1.2.1.3). Catalysed by aldehyde dehydrogenase (NAD+): HMPREF9243_1132, HMPREF9243_1816.
- (S)-1-Pyrroline-5-carboxylate <=> L-Proline. L-Proline + NAD+ <=> (S)-1-Pyrroline-5-carboxylate + NADH + H+ (R01248, EC 1.5.1.2). Catalysed by pyrroline-5-carboxylate reductase: proC.
- 4-Guanidinobutanamide => 4-Guanidinobutanoate. 4-Guanidinobutanamide + H2O <=> 4-Guanidinobutanoate + Ammonia (R03180, EC 3.5.1.4). Catalysed by amidase: HMPREF9243_1819.
- 4-Aminobutyraldehyde => 4-Aminobutanoate. 4-Aminobutyraldehyde + NADP+ + H2O <=> 4-Aminobutanoate + NADPH + H+ (R01986, EC 1.2.1.3). Catalysed by aldehyde dehydrogenase (NAD+): HMPREF9243_1132, HMPREF9243_1816.
- 4-Aminobutyraldehyde => 4-Aminobutanoate. 4-Aminobutyraldehyde + NAD+ + H2O <=> 4-Aminobutanoate + NADH + H+ (R02549, EC 1.2.1.3). Catalysed by aldehyde dehydrogenase (NAD+): HMPREF9243_1132, HMPREF9243_1816.
- Creatinine => N-Methylhydantoin. Creatinine + H2O <=> N-Methylhydantoin + Ammonia (R02922, EC 3.5.4.21). Catalysed by cytosine/creatinine deaminase: HMPREF9243_0572.
- L-1-Pyrroline-3-hydroxy-5-carboxylate => Hydroxyproline. Hydroxyproline + NAD+ <=> L-1-Pyrroline-3-hydroxy-5-carboxylate + NADH + H+ (R03291, EC 1.5.1.2). Catalysed by pyrroline-5-carboxylate reductase: proC.
- L-1-Pyrroline-3-hydroxy-5-carboxylate => Hydroxyproline. Hydroxyproline + NADP+ <=> L-1-Pyrroline-3-hydroxy-5-carboxylate + NADPH + H+ (R03293, EC 1.5.1.2). Catalysed by pyrroline-5-carboxylate reductase: proC.
- Peptide => L-Proline. Peptide + H2O <=> L-Proline + Peptide (R00135, EC 3.4.11.5). Catalysed by proline iminopeptidase: pip (HMPREF9243_1065).

[Modules complete in this genome]
- Proline biosynthesis, glutamate => proline (M00015)
